A KEGG organism pathway
Organism: Pseudomonas umsongensis (Prokaryotes > Bacteria > other Gammaproteobacteria > Pseudomonas)
Genes are placed on KEGG's reference pathway by orthology. The organism may not use every step.
Only part of this genome's gene assignments is listed here.

Reaction sequence 1 (genes listed for only part of it):
(1) L-Glutamate => 4-Aminobutanoate. Reaction R00261.
(2) 4-Aminobutanoate <=> Succinate semialdehyde. 4-Aminobutanoate + 2-Oxoglutarate <=> Succinate semialdehyde + L-Glutamate (R01648, EC 2.6.1.19). Catalysed by 5-aminovalerate/4-aminobutyrate aminotransferase: gabT (HGP31_01350). Alternatively: 4-Aminobutanoate + Pyruvate <=> Succinate semialdehyde + L-Alanine (R10178, EC 2.6.1.96). Catalysed by 4-aminobutyrate---pyruvate transaminase: HGP31_19430.
(3) Succinate semialdehyde => Succinate. Succinate semialdehyde + NAD+ + H2O <=> Succinate + NADH + H+ (R00713, EC 1.2.1.16, 1.2.1.24). Catalysed by succinate-semialdehyde dehydrogenase / glutarate-semialdehyde dehydrogenase: gabD (HGP31_01345), HGP31_13000; succinate-semialdehyde dehydrogenase: HGP31_13600. Alternatively: Succinate semialdehyde + NADP+ + H2O <=> Succinate + NADPH + H+ (R00714, EC 1.2.1.16, 1.2.1.79). Catalysed by succinate-semialdehyde dehydrogenase / glutarate-semialdehyde dehydrogenase: gabD, HGP31_13000; succinate-semialdehyde dehydrogenase: HGP31_13600.

Reaction sequence 2 (genes listed for only part of it):
(1) Acetyl-CoA <=> Acetoacetyl-CoA. 2 Acetyl-CoA <=> CoA + Acetoacetyl-CoA (R00238, EC 2.3.1.16, 2.3.1.9). Catalysed by acetyl-CoA C-acetyltransferase: HGP31_03530, HGP31_12675, HGP31_16035, HGP31_19370, HGP31_20640, HGP31_20660, HGP31_22000, HGP31_22980, HGP31_23030.
(2) Acetoacetyl-CoA + Acetyl-CoA => (S)-3-Hydroxy-3-methylglutaryl-CoA. Reaction R01978.
(3) (S)-3-Hydroxy-3-methylglutaryl-CoA => Acetoacetate + Acetyl-CoA. (S)-3-Hydroxy-3-methylglutaryl-CoA <=> Acetyl-CoA + Acetoacetate (R01360, EC 4.1.3.4). Catalysed by hydroxymethylglutaryl-CoA lyase: HGP31_11020.
(4) Acetoacetate <=> (R)-3-Hydroxybutanoate. (R)-3-Hydroxybutanoate + NAD+ <=> Acetoacetate + NADH + H+ (R01361, EC 1.1.1.30). Catalysed by 3-hydroxybutyrate dehydrogenase: HGP31_16995.
(5) From the product of step 3: Acetoacetate => Acetone. Reaction R01366.

Further reactions:
* Acetoacetate <=> Acetoacetyl-CoA. Succinyl-CoA + Acetoacetate <=> Succinate + Acetoacetyl-CoA (R00410, EC 2.8.3.5). Catalysed by 3-oxoacid CoA-transferase subunit A: HGP31_12685; 3-oxoacid CoA-transferase subunit B: HGP31_12680.
* Acetoacetate => Acetoacetyl-CoA. ATP + Acetoacetate + CoA <=> AMP + Diphosphate + Acetoacetyl-CoA (R01357, EC 6.2.1.16). Catalysed by acetoacetyl-CoA synthetase: HGP31_17000.
* Methyl acetate => Methanol. Methyl acetate + H2O <=> Acetate + Methanol (R10705, EC 3.1.1.114). Catalysed by methyl acetate hydrolase: HGP31_10725.
* Succinate <=> Fumarate. Quinone + Succinate <=> Hydroquinone + Fumarate (R02164, EC 1.3.5.1). Catalysed by succinate dehydrogenase flavoprotein subunit: HGP31_08590; succinate dehydrogenase iron-sulfur subunit: HGP31_08595; succinate dehydrogenase cytochrome b subunit: sdhC (HGP31_08580); succinate dehydrogenase membrane anchor subunit: sdhD (HGP31_08585).
* Pyruvate => (S)-2-Acetolactate. (S)-2-Acetolactate + CO2 <=> 2 Pyruvate (R00226, EC 2.2.1.6). Catalysed by acetolactate synthase I/II/III large subunit: HGP31_07740, HGP31_25210, HGP31_26615; acetolactate synthase I/III small subunit: ilvN (HGP31_26610).
* Butanal => Butanoyl-CoA. Butanal + CoA + NAD+ <=> Butanoyl-CoA + NADH + H+ (R01172, EC 1.2.1.10, 1.2.1.87). Catalysed by acetaldehyde/propanal dehydrogenase: HGP31_20765.
* Butanoyl-CoA => Crotonoyl-CoA. Butanoyl-CoA + FAD <=> FADH2 + Crotonoyl-CoA (R01175, EC 1.3.8.1). Catalysed by butyryl-CoA dehydrogenase: HGP31_16030.
* Crotonoyl-CoA <=> (S)-3-Hydroxybutanoyl-CoA. (S)-3-Hydroxybutanoyl-CoA <=> Crotonoyl-CoA + H2O (R03026, EC 4.2.1.150, 4.2.1.17). Catalysed by enoyl-CoA hydratase: HGP31_16025, HGP31_20945, HGP31_21905; short-chain-enoyl-CoA hydratase: HGP31_19085; 3-hydroxyacyl-CoA dehydrogenase / enoyl-CoA hydratase / 3-hydroxybutyryl-CoA epimerase: HGP31_23025; 3-hydroxyacyl-CoA dehydrogenase / enoyl-CoA hydratase / 3-hydroxybutyryl-CoA epimerase / enoyl-CoA isomerase: fadB (HGP31_09395).
* (S)-3-Hydroxybutanoyl-CoA <=> Acetoacetyl-CoA. (S)-3-Hydroxybutanoyl-CoA + NAD+ <=> Acetoacetyl-CoA + NADH + H+ (R01975, EC 1.1.1.35). Catalysed by 3-hydroxyacyl-CoA dehydrogenase / enoyl-CoA hydratase / 3-hydroxybutyryl-CoA epimerase: HGP31_23025; 3-hydroxyacyl-CoA dehydrogenase / enoyl-CoA hydratase / 3-hydroxybutyryl-CoA epimerase / enoyl-CoA isomerase: fadB; 3-hydroxyacyl-CoA dehydrogenase: HGP31_13725, HGP31_19375.
* (S)-3-Hydroxybutanoyl-CoA <=> Acetoacetyl-CoA. (S)-3-Hydroxybutanoyl-CoA + NADP+ <=> Acetoacetyl-CoA + NADPH + H+ (R01976, EC 1.1.1.157). Catalysed by 3-hydroxybutyryl-CoA dehydrogenase: HGP31_10750, HGP31_12225, HGP31_18930, paaC (HGP31_21915).
* (S)-3-Hydroxybutanoyl-CoA <=> (R)-3-Hydroxybutanoyl-CoA (R03276, EC 5.1.2.3). Catalysed by 3-hydroxyacyl-CoA dehydrogenase / enoyl-CoA hydratase / 3-hydroxybutyryl-CoA epimerase: HGP31_23025; 3-hydroxyacyl-CoA dehydrogenase / enoyl-CoA hydratase / 3-hydroxybutyryl-CoA epimerase / enoyl-CoA isomerase: fadB.
* (R)-3-Hydroxybutanoyl-CoA <=> Acetoacetyl-CoA. (R)-3-Hydroxybutanoyl-CoA + NADP+ <=> Acetoacetyl-CoA + NADPH + H+ (R01977, EC 1.1.1.36). Catalysed by acetoacetyl-CoA reductase: phbB (HGP31_22975).
* (R)-3-Hydroxybutanoyl-CoA <=> Crotonoyl-CoA. (R)-3-Hydroxybutanoyl-CoA <=> Crotonoyl-CoA + H2O (R03027, EC 4.2.1.55). Catalysed by 3-hydroxybutyryl-CoA dehydratase: HGP31_06605.
* (R)-3-Hydroxybutanoyl-CoA <=> Poly-beta-hydroxybutyrate. n (R)-3-Hydroxybutanoyl-CoA <=> Poly-beta-hydroxybutyrate + n CoA (R04254, EC 2.3.1.304). Catalysed by poly[(R)-3-hydroxyalkanoate] polymerase subunit PhaC: phaC (HGP31_02215), phaC (HGP31_02225), HGP31_09925, phaC (HGP31_22985).
* 2-Hydroxyglutarate <=> 2-Hydroxyglutaryl-CoA. Acetyl-CoA + 2-Hydroxyglutarate <=> Acetate + 2-Hydroxyglutaryl-CoA (R04000, EC 2.8.3.12). Catalysed by glutaconate CoA-transferase, subunit A: HGP31_06860; glutaconate CoA-transferase, subunit B: HGP31_06865.
* Succinyl-CoA <=> Succinate. Succinyl-CoA + Acetate <=> Acetyl-CoA + Succinate (R10343, EC 2.8.3.18). Catalysed by succinyl-CoA:acetate CoA-transferase: HGP31_01110.

The pathway described above: Butanoate metabolism - Pseudomonas umsongensis
KEGG pathway pum00650
Class: Metabolism > Carbohydrate metabolism
